[NiFe] hydrogenase maturation in Mycolicibacterium flavescens

Class: Protein modification. Proteins placed by automatic annotation (unreviewed entries).

Member. Genes: BHQ18_23740 (A0A1E3RBX8)
  C-terminal L-cysteinyl-[HypE protein] + carbamoyl phosphate + ATP + H2O = C-terminal S-carboxamide-L-cysteinyl-[HypE protein] + AMP + phosphate + diphosphate + H(+) [RHEA:55636]
